Organism: Ceratophyllum demersum
Source: MapMan bin assignment (PLAZA 5.0)

Monomeric (11):
CDE04G0476, CDE05G2005, CDE05G1257, CDE07G0839, CDE07G1476, CDE04G1670, CDE02G2001, CDE11G0596, CDE05G1307, CDE02G3980, CDE05G0803

MapMan bin: Protein homeostasis > ubiquitin-proteasome system > ubiquitin-fold protein conjugation > ubiquitin conjugation (ubiquitylation) > ubiquitin-ligase E3 activities > HECT-type E3 ligase activities
Identifier: 19.2.2.1.4.1
Parent bin: Protein homeostasis > ubiquitin-proteasome system > ubiquitin-fold protein conjugation > ubiquitin conjugation (ubiquitylation) > ubiquitin-ligase E3 activities
Child terms with annotated genes: Protein homeostasis > ubiquitin-proteasome system > ubiquitin-fold protein conjugation > ubiquitin conjugation (ubiquitylation) > ubiquitin-ligase E3 activities > HECT-type E3 ligase activities > monomeric E3 ubiquitin ligase (HECT) (11)
